Citrobacter portucalensis RHB40-E3-C05

Carbohydrate-active enzymes of this genome, by CAZy family (locus or protein name [GenBank protein]).
Taxonomy ID: 1639133
Lineage: cellular organisms; Bacteria; Pseudomonadati; Pseudomonadota; Gammaproteobacteria; Enterobacterales; Enterobacteriaceae; Citrobacter; Citrobacter freundii complex
Glycoside Hydrolases (GH) in 57 proteins; GlycosylTransferases (GT) in 42 proteins; Carbohydrate Esterases (CE) in 4 proteins; Carbohydrate-Binding Modules (CBM) in 8 proteins

GH1 (4): NFK63_06960 [WFZ35558.1]; NFK63_04110 (BglA) [WFZ35038.1]; NFK63_00175 [WFZ34310.1]; NFK63_05030 [WFZ35208.1]
GH2 (2): NFK63_03285 (EbgA) [WFZ34885.1]; NFK63_20030 [WFZ33367.1]
GH3 (2): NFK63_15115 (NagZ) [WFZ32451.1]; NFK63_08520 (BglX) [WFZ35851.1]
GH4 (2): NFK63_14500 [WFZ32349.1]; NFK63_23005 (MelA) [WFZ33910.1]
GH13 (4): NFK63_01020 (MalS) [WFZ34463.1]; NFK63_10110 (AmyA) [WFZ36143.1]; NFK63_12210 [WFZ36525.1]; NFK63_22375 (TreC) [WFZ33798.1]
GH18 (1): NFK63_14705 [WFZ32385.1]
GH19 (3): NFK63_06445 [WFZ35462.1]; NFK63_05820 [WFZ35356.1]; NFK63_09805 [WFZ36088.1]
GH23 (5): NFK63_11205 (EmtA) [WFZ36344.1]; NFK63_21570 (SltY) [WFZ33658.1]; NFK63_06640 (MltF) [WFZ35496.1]; NFK63_18490 [WFZ33075.1]; NFK63_03855 (MltC) [WFZ34988.1]
GH23+CBM50+CBM50 (1): NFK63_20460 (MltD) [WFZ33449.1]
GH24 (6): NFK63_16410 [WFZ32691.1]; NFK63_11780 [WFZ36685.1]; NFK63_10615 [WFZ36234.1]; NFK63_18580 [WFZ36751.1]; NFK63_19145 [WFZ33199.1]; NFK63_01255 (fragment) [WFZ34509.1]
GH31 (2): NFK63_00525 (YicI) [WFZ34371.1]; NFK63_24310 [WFZ34142.1]
GH32 (1): NFK63_11335 [WFZ36368.1]
GH37 (2): NFK63_11250 [WFZ36352.1]; NFK63_01270 [WFZ34511.1]
GH43 (1): NFK63_20960 [WFZ33540.1]
GH63 (1): NFK63_03265 (YgjK) [WFZ34881.1]
GH65 (1): NFK63_12245 [WFZ36531.1]
GH73 (1): NFK63_15420 (FlgJ) [WFZ32508.1]
GH77 (1): NFK63_01785 (MalQ) [WFZ34609.1]
GH102 (1): NFK63_04455 (MltA) [WFZ35098.1]
GH103 (1): NFK63_05105 (MltB) [WFZ35223.1]
GH105 (1): NFK63_10395 [WFZ36196.1]
GH127 (1): NFK63_00950 [WFZ34450.1]
GH186 (2): NFK63_12545 [WFZ36585.1]; NFK63_15580 (MdoG) [WFZ36731.1]
GHnc (5): NFK63_00090 [WFZ34293.1]; NFK63_01025 [WFZ34464.1]; NFK63_25855 [WFZ36940.1]; NFK63_09550 [WFZ36041.1]; NFK63_15335 (YceG) [WFZ32491.1]
GT2 (11): NFK63_05415 [WFZ35280.1]; NFK63_08905 (WcaE) [WFZ35925.1]; NFK63_15575 (MdoH) [WFZ32536.1]; NFK63_04205 (PgaC) [WFZ35054.1]; NFK63_07940 (ArnC) [WFZ35739.1]; NFK63_08990 [WFZ35941.1]; NFK63_01415 [WFZ34539.1]; NFK63_00800 [WFZ34422.1]; NFK63_14355 [WFZ32323.1]; NFK63_08885 (WcaA) [WFZ35921.1]; NFK63_08980 [WFZ35939.1]
GT4 (6): NFK63_09005 [WFZ35943.1]; NFK63_05425 [WFZ35282.1]; NFK63_00745 [WFZ34411.1]; NFK63_05420 [WFZ35281.1]; NFK63_08960 (WcaL) [WFZ35935.1]; NFK63_08930 (WcaI) [WFZ35930.1]
GT5 (1): NFK63_01730 (GlgA) [WFZ34598.1]
GT9 (5): NFK63_00775 (RfaF) [WFZ34417.1]; NFK63_00760 [WFZ34414.1]; NFK63_00740 (RfaQ) [WFZ34410.1]; NFK63_00765 [WFZ34415.1]; NFK63_00770 (RfaC) [WFZ34416.1]
GT19 (1): NFK63_20605 (LpxB) [WFZ33473.1]
GT20 (1): NFK63_10305 (OtsA) [WFZ36179.1]
GT26 (1): NFK63_24695 (RffM) [WFZ34205.1]
GT28 (1): NFK63_21060 (MurG) [WFZ33560.1]
GT30 (1): NFK63_00735 (WaaA) [WFZ34409.1]
GT35 (3): NFK63_01780 (MalP) [WFZ34608.1]; NFK63_01735 (GlgP) [WFZ34599.1]; NFK63_16925 (GlgP) [WFZ32790.1]
GT51 (4): NFK63_20765 (MrcB) [WFZ33503.1]; NFK63_02710 (MtgA) [WFZ34778.1]; NFK63_06850 (PbpC) [WFZ35537.1]; NFK63_01885 (MrcA) [WFZ34628.1]
GT56 (1): NFK63_24705 [WFZ34207.1]
GT83 (1): NFK63_07925 (ArnT) [WFZ35736.1]
GT84+GH189+GH94 (1): NFK63_22185 [WFZ33767.1]
GT119 (2): NFK63_21065 (FtsW) [WFZ33561.1]; NFK63_17905 (MrdB) [WFZ32967.1]
GT120 (1): NFK63_24700 (WzyE) [WFZ34206.1]
GTnc (1): NFK63_08895 (WcaC) [WFZ35923.1]
CE4+GH153 (1): NFK63_04200 (PgaB) [WFZ35053.1]
CE8 (1): NFK63_17275 [WFZ32860.1]
CE9 (1): NFK63_17745 (NagA) [WFZ32942.1]
CE11 (1): NFK63_21030 (LpxC) [WFZ33554.1]
CBM34+GH13 (1): NFK63_19740 (MalZ) [WFZ33316.1]
CBM48+GH13 (2): NFK63_01715 (GlgB) [WFZ34595.1]; NFK63_01720 (GlgX) [WFZ34596.1]
CBM50 (4): NFK63_05295 (LysM) [WFZ35256.1]; NFK63_04180 (ActS) [WFZ35051.1]; NFK63_10835 (MepM) [WFZ36275.1]; NFK63_04735 (NlpD) [WFZ35154.1]